Organism: Fonsecaea erecta. Proteins placed by automatic annotation (unreviewed entries).

Sub-pathway: (S)-lactate from pyruvate
Step 1 of 1: L-lactate dehydrogenase (EC 1.1.1.27). Genes: AYL99_07116 (A0A178ZEX0)
  (S)-lactate + NAD(+) = pyruvate + NADH + H(+) [RHEA:23444]

Pathway: pyruvate fermentation to lactate (fermentation) in Fonsecaea erecta.
